L-arginine degradation via ADI pathway in Candidatus Blochmanniella vafra str. BVAF

Class: Amino-acid degradation. Proteins placed by automatic annotation (unreviewed entries).

Sub-pathway: carbamoyl phosphate from L-arginine
Step 2 of 2: ornithine carbamoyltransferase (EC 2.1.3.3). Genes: arcB (BVAF_031, E8Q5X6)
  carbamoyl phosphate + L-ornithine = L-citrulline + phosphate + H(+) [RHEA:19513]
